One subsystem of AGORA2 Aeromonas hydrophila AH10, a genome-scale metabolic model of Aeromonas hydrophila AH10, version 2.01: 10 reactions and 13 genes.

1. N-acetylneuraminate synthase, EC 2.5.1.56, 4.1.3.19
   N-acetyl-D-mannosamine + H2O + Phosphoenolpyruvate -> N-acetylneuraminate + phosphate  (cytosol)
   Genes: Aeromonas_hydrophila_AH10__.RAST.CDS.2897

2. CMP Sialic Acid Synthase, EC 2.7.7.43
   N-acetylneuraminate + CTP -> CMP-N-acetyl-beta-neuraminate(2-) + Diphosphate  (cytosol)
   Genes: Aeromonas_hydrophila_AH10__.RAST.CDS.2896

3. N-Acetylglucosamine-6-Phosphate Deacetylase, EC 3.5.1.25
   N-acetyl-D-glucosamine 6-phosphate(2-) + H2O -> Acetate + D-Glucosamine 6-phosphate  (cytosol)
   Genes: Aeromonas_hydrophila_AH10__.RAST.CDS.3084

4. Glucosamine-6-Phosphate Deaminase, EC 3.5.99.6
   D-Glucosamine 6-phosphate + H2O -> D-Fructose 6-phosphate + Ammonium  (cytosol)
   Genes: Aeromonas_hydrophila_AH10__.RAST.CDS.3083

5. Glutamine-Fructose-6-Phosphate Transaminase, EC 2.6.1.16
   D-Fructose 6-phosphate + L-glutamine -> D-Glucosamine 6-phosphate + L-glutamate  (cytosol)
   Genes: Aeromonas_hydrophila_AH10__.RAST.CDS.9

6. Hexosaminidase, EC 3.2.1.52
   N,N-diacetylchitobiose + H2O <-> 2 N-acetyl-D-glucosamine  (cytosol)
   Genes: Aeromonas_hydrophila_AH10__.RAST.CDS.3081

7. UDP-N-Acetylglucosamine Diphosphorylase, EC 2.7.7.23
   N-Acetyl-D-glucosamine 1-phosphate + H+ + UTP -> Diphosphate + UDP-N-acetyl-alpha-D-glucosamine(2-)  (cytosol)
   Genes: Aeromonas_hydrophila_AH10__.RAST.CDS.16 and Aeromonas_hydrophila_AH10__.RAST.CDS.16

8. UDP-N-Acetylglucosamine 4-Epimerase, EC 5.1.3.7
   UDP-N-acetyl-alpha-D-glucosamine(2-) <-> UDP-N-acetyl-D-galactosamine(2-)  (cytosol)
   Genes: Aeromonas_hydrophila_AH10__.RAST.CDS.1466 or Aeromonas_hydrophila_AH10__.RAST.CDS.226 or Aeromonas_hydrophila_AH10__.RAST.CDS.3554 or Aeromonas_hydrophila_AH10__.RAST.CDS.1464

9. UDP-N-acetylglucosamine acyltransferase, EC 2.3.1.129
   (R)-3-Hydroxytetradecanoyl-[acyl-carrier protein] + UDP-N-acetyl-alpha-D-glucosamine(2-) <-> acyl carrier protein + UDP-3-O-(3-hydroxytetradecanoyl)-N-acetylglucosamine  (cytosol)
   Genes: Aeromonas_hydrophila_AH10__.RAST.CDS.3477

10. UDP-N-acetylglucosamine 1-carboxyvinyltransferase (EC 2.5.1.7)
   Phosphoenolpyruvate + UDP-N-acetyl-alpha-D-glucosamine(2-) <-> phosphate + UDP-N-acetyl-3-O-(1-carboxyvinyl)-D-glucosamine  (cytosol)
   Genes: Aeromonas_hydrophila_AH10__.RAST.CDS.397

Genes: Aeromonas_hydrophila_AH10__.RAST.CDS.2897, Aeromonas_hydrophila_AH10__.RAST.CDS.3084, Aeromonas_hydrophila_AH10__.RAST.CDS.3081, Aeromonas_hydrophila_AH10__.RAST.CDS.2896, Aeromonas_hydrophila_AH10__.RAST.CDS.3083, Aeromonas_hydrophila_AH10__.RAST.CDS.9, Aeromonas_hydrophila_AH10__.RAST.CDS.1466, Aeromonas_hydrophila_AH10__.RAST.CDS.226, Aeromonas_hydrophila_AH10__.RAST.CDS.3554, Aeromonas_hydrophila_AH10__.RAST.CDS.1464, Aeromonas_hydrophila_AH10__.RAST.CDS.3477, Aeromonas_hydrophila_AH10__.RAST.CDS.397, Aeromonas_hydrophila_AH10__.RAST.CDS.16

Subsystem: Aminosugar metabolism